# Cationic antimicrobial peptide (CAMP) resistance - Tenacibaculum polynesiense
KEGG pathway tpoy01503
Organism: Tenacibaculum polynesiense (Prokaryotes > Bacteria > Bacteroidota > Tenacibaculum)
Derived from the reference map by orthology, which does not show that the pathway is active here.
Only part of this genome's gene assignments is listed here.
Class: Human Diseases > Drug resistance: antimicrobial

Interactions and regulation (reference wiring, genes placed by orthology)
  lpxA activates KDO2-lipid A.

Genes
  lpxA (T19A14A_2115): UDP-N-acetylglucosamine acyltransferase [K00677; EC 2.3.1.129]
  T19A14A_0313: Outer membrane protein [K12340]
